Hematopoietic cell lineage - Crocuta crocuta (spotted hyena)
KEGG pathway ccru04640
Organism: Crocuta crocuta (spotted hyena) (Eukaryotes > Animals > Mammals > Carnivora)
Derived from the reference map by orthology, which does not show that the pathway is active here.
Only part of this genome's gene assignments is listed here.
Class: Organismal Systems > Immune system

Blood-cell development progresses from a hematopoietic stem cell (HSC), which can undergo either self-renewal or differentiation into a multilineage committed progenitor cell: a common lymphoid progenitor (CLP) or a common myeloid progenitor (CMP). A CLP gives rise to the lymphoid lineage of white blood cells or leukocytes-the natural killer (NK) cells and the T and B lymphocytes. A CMP gives rise to the myeloid lineage, which comprises the rest of the leukocytes, the erythrocytes (red blood cells), and the megakaryocytes that produce platelets important in blood clotting. Cells undergoing these differentiation process express a stage- and lineage-specific set of surface markers. Therefore cellular stages are identified by the specific expression patterns of these genes.

## Genes
* DNTT (144244113): DNA nucleotidylexotransferase [K00977; EC 2.7.7.31]
* CD38 (144220269): ADP-ribosyl cyclase 1 [K01242; EC 3.2.2.6, 2.4.99.20]
* MME (144219982): neprilysin [K01389; EC 3.4.24.11]
* TNF (144228961): tumor necrosis factor superfamily, member 2 [K03156]
* CD55 (144240738): decay accelerating factor [K04006]
* CD59 (144242526): CD59 antigen [K04008]
* 144240722: complement component (3b/4b) receptor 1 [K04011]
* IL1R1 (144219257): interleukin 1 receptor type I [K04386]
* IL1R2 (144219214): interleukin 1 receptor type II [K04387]
* CD14 (144235257): monocyte differentiation antigen CD14 [K04391]
* IL1B (144239426): interleukin 1 beta [K04519]
* IL3 (144235317): interleukin 3 [K04736]
* IL3RA (144223939): interleukin 3 receptor alpha [K04737]
* IL6R (144231553): interleukin 6 receptor [K05055]
* IL11RA (144229800): interleukin 11 receptor alpha [K05056]
* CSF3R (144222606): granulocyte colony-stimulating factor receptor [K05061]
* CSF2RA (144223938): granulocyte-macrophage colony-stimulating factor receptor alpha [K05066]
* IL5RA (144238975): interleukin 5 receptor alpha [K05067]
* IL2RA (144226928): interleukin 2 receptor alpha [K05068]
* IL4R (144228587): interleukin 4 receptor [K05071]
* IL7R (144228354): interleukin 7 receptor [K05072]
* IL9R (144230400): interleukin 9 receptor [K05073]
* EPOR (144234676): erythropoietin receptor [K05079]
* CSF1R (144235465): macrophage colony-stimulating factor 1 receptor [K05090; EC 2.7.10.1]
* KIT (144226380): proto-oncogene tyrosine-protein kinase Kit [K05091; EC 2.7.10.1]
* FLT3 (144216094): fms-related tyrosine kinase 3 [K05092; EC 2.7.10.1]
* IL6 (144226285): interleukin 6 [K05405]
* IL11 (144225691): interleukin 11 [K05417]
* CSF2 (144235365): granulocyte-macrophage colony-stimulating factor [K05427]
* IL5 (144235321): interleukin 5 [K05428]
* IL4 (144235367): interleukin 4 [K05430]
* IL7 (144240264): interleukin 7 [K05431]
* EPO (144227053): erythropoietin [K05437]
* CSF1 (144232767): macrophage colony-stimulating factor 1 [K05453]
* FLT3LG (144217583): fms-related tyrosine kinase 3 ligand [K05454]
* KITLG (144238425): KIT ligand [K05461]
* CD44 (144242540): CD44 antigen [K06256]
* CD36 (144218588): CD36 antigen [K06259]
* GP5 (144223672): platelet glycoprotein V [K06260]
* GP1BB (144216474): platelet glycoprotein Ib beta chain [K06262]
* 144221288: T-cell surface glycoprotein CD1c-like [K06448]
* CD2 (144234128): T-cell surface glycoprotein CD2 [K06449]
* CD3D (144242374): T-cell surface glycoprotein CD3 delta chain [K06450]
* CD3G (144242367): T-cell surface glycoprotein CD3 gamma chain [K06452]
* CD4 (144227479): T-cell surface glycoprotein CD4 [K06454]
* CD8A (144233674): T-cell surface glycoprotein CD8 alpha chain [K06458]
* ITGAM (144228496): integrin alpha M [K06461]
* CD19 (144228474): B-lymphocyte antigen CD19 [K06465]
* CD22 (144239596): CD22 antigen [K06467]
* CD24 (144227408): CD24 antigen [K06469]
* 144217524: myeloid cell surface antigen CD33-like [K06473]
* ITGA2B (144217936): integrin alpha 2B [K06476]
* ITGA1 (144222009): integrin alpha 1 [K06480]
* ITGA2 (144222013): integrin alpha 2 [K06481]
* ITGA3 (144242099): integrin alpha 3 [K06482]
* ITGA4 (144241756): integrin alpha 4 [K06483]
* ITGA5 (144222822): integrin alpha 5 [K06484]
* ITGA6 (144220769): integrin alpha 6 [K06485]
* ITGB3 (144244960): integrin beta 3 [K06493]
* FCGR1A (144216570): high affinity immunoglobulin gamma Fc receptor I [K06498]
* TFRC (144234358): transferrin receptor [K06503]
* GYPA (144224801): glycophorin A [K06575]
* THPO (144223622): thrombopoietin [K06854]
* 144221930: immunoglobulin heavy chain [K06856]
* ANPEP (144240106): aminopeptidase N [K11140; EC 3.4.11.2]
